AGORA2 Faecalibacterium prausnitzii A2 165: genome-scale metabolic model of Faecalibacterium prausnitzii A2 165 (version 2.01)
AGORA2 reconstructs the metabolism of human-associated microbes: drafts from KBase/ModelSEED refined with the DEMETER pipeline (Heinken et al. 2023, PMID 36658342).

The model has 2010 reactions, 1701 metabolites and 667 genes. Metabolites by compartment: cytosol 1216, extracellular space 485.

Subsystems (reactions, genes):
- Exchange/demand reaction: 501, 115
- Transport, extracellular: 461, 95
- Drug metabolism: 176, 6
- Glycerophospholipid metabolism: 150, 18
- Fatty acid synthesis: 111, 9
- Nucleotide interconversion: 50, 28
- Cell wall biosynthesis: 48, 20
- Glycolysis/gluconeogenesis: 27, 34
- Valine, leucine, and isoleucine metabolism: 25, 14
- Vitamin B12 metabolism: 25, 19
- Pyrimidine synthesis: 22, 16
- Folate metabolism: 19, 13
- Peptide metabolism: 18, 1
- Pentose phosphate pathway: 16, 16
- Starch and sucrose metabolism: 16, 15
- Arginine and proline metabolism: 15, 15
- Pyrimidine catabolism: 15, 12
- Pyruvate metabolism: 14, 14
- Aminosugar metabolism: 14, 13
- Glycine, serine, alanine, and threonine metabolism: 14, 11
- Methionine and cysteine metabolism: 14, 18
- Thiamine metabolism: 12, 16
- NAD metabolism: 12, 12
- Pentose and glucuronate interconversions: 11, 9
- Purine synthesis: 11, 11
- Histidine metabolism: 11, 11
- Terpenoid backbone biosynthesis: 11, 7
- Phenylalanine metabolism: 11, 12
- CoA synthesis: 10, 11
- Citric acid cycle: 9, 7
- Alanine and aspartate metabolism: 9, 9
- Reactions with no subsystem: 9, 16
- Chondroitin sulfate degradation: 9, 0
- Plant polysaccharide degradation: 9, 3
- Propanoate metabolism: 8, 9
- Fatty acid oxidation: 8, 4
- Urea cycle: 8, 8
- Purine catabolism: 8, 7
- Lysine metabolism: 7, 6
- Butanoate metabolism: 6, 2
- Galactose metabolism: 6, 13
- Glutamate metabolism: 6, 15
- Vitamin B6 metabolism: 5, 5
- Vitamin B2 metabolism: 5, 6
- Fructose and mannose metabolism: 5, 5
- Glyoxylate and dicarboxylate metabolism: 5, 7
- Tyrosine metabolism: 5, 5
- Nucleotide salvage pathway: 4, 3
- Cholesterol metabolism: 4, 2
- Bile acid metabolism: 4, 1
- Unassigned: 4, 5
- Glutathione metabolism: 2, 2
- Nucleotide sugar metabolism: 2, 2
- Lipopolysaccharide biosynthesis: 2, 3
- Selenoamino acid metabolism: 2, 2
- Sulfur metabolism: 2, 6
- Aminobenzoate degradation: 1, 1
- Beta-alanine metabolism: 1, 1
- Tryptophan metabolism: 1, 1
- Ubiquinone and other terpenoid-quinone biosynthesis: 1, 0
- Biotin metabolism: 1, 1
- Heme synthesis: 1, 1
- Heparan sulfate degradation: 1, 4
- Ascorbate and aldarate metabolism: 1, 1
- tRNA Charging: 1, 1
- Biosynthesis of siderophore group nonribosomal peptides: 1, 1
- Taurine and hypotaurine metabolism: 1, 1
- Squalene and cholesterol synthesis: 1, 2
- Nitrogen metabolism: 1, 1
- Oxidative phosphorylation: 1, 1
- Carbon fixation in photosynthetic organisms: 1, 1
- ROS detoxification: 1, 1
- Others: 1, 1

Biomass reaction biomass223: 0.0079397 10-Formyltetrahydrofolate + 0.0079397 2-Demethylmenaquinone 8 + 0.0079397 5-Methyltetrahydrofolate + 0.0079397 acyl carrier protein + 0.0018061 Peptidoglycan polymer (n subunits) + 0.0079397 Adenosylcobalamin + 0.0018061 Anteisoheptadecanoyllipoteichoic acid (n=24), linked, unsubstituted + 0.0018061 Anteisoheptadecanoyllipoteichoic acid (n=24), linked, N-acetyl-D-glucosamine + 0.0018061 Anteisoheptadecanoyllipoteichoic acid (n=24), linked, D-alanine substituted + 0.0018061 Anteisoheptadecanoyllipoteichoic acid (n=24), linked, glucose substituted + 0.26756 L-alanine + 0.0079397 S-Adenosyl-L-methionine + 0.1934 L-arginine + 0.14833 L-asparagine + 0.14833 L-aspartate + 41.2914 ATP + 0.0079397 calcium(2+) + 0.0079397 Chloride + 0.0085871 cardiolipin (tetraoctadecanoyl, n-C18:0) + 0.0085871 cardiolipin (14-methyl-hexadecanoyl, anteiso-C17) + 0.0085871 cardiolipin (15-methyl-hexadecanoyl, iso-C17) + 0.0079397 Coenzyme A + 0.0079397 Co2+ + 0.026124 CTP + 0.0079397 Cu2+ + 0.056954 L-cysteine + 0.011764 dATP + 0.015107 dCTP + 0.015107 dGTP + DNA replication + 0.011764 dTTP + 0.0079397 Flavin adenine dinucleotide oxidized + 0.0079397 Fe2+ + 0.0079397 Fe3+ + 0.26101 L-glutamine + 0.26101 L-glutamate + 0.40933 Glycine + 0.0018061 glycerol teichoic acid (n=45), linked, unsubstituted + 0.0018061 glycerol teichoic acid (n=45), linked, D-ala substituted + 0.0018061 glycerol teichoic acid (n=45), linked, glucose substituted + 0.0079397 Reduced glutathione + 0.042403 GTP + 41.257 proton + 0.081948 L-histidine + 0.0018061 Isoheptadecanoyllipoteichoic acid (n=24), linked, unsubstituted + 0.0018061 Isoheptadecanoyllipoteichoic acid (n=24), linked, N-acetyl-D-glucosamine + 0.0018061 Isoheptadecanoyllipoteichoic acid (n=24), linked, D-alanine substituted + 0.0018061 Isoheptadecanoyllipoteichoic acid (n=24), linked, glucose substituted + 0.27043 L-isoleucine + 0.0079397 potassium + 0.34746 L-leucine + 0.3237 L-lysine + 0.1135 L-methionine + 0.0079397 magnesium + 0.0079397 Mn2+ + 0.0079397 Menaquinone 8 + 0.0079397 Nicotinamide adenine dinucleotide + 0.0079397 Nicotinamide adenine dinucleotide phosphate + 0.0085871 phosphatidylethanolamine (dioctadecanoyl, n-C18:0) + 0.0085871 Phosphatidylethanolamine (14-methyl-hexadecanoyl, anteiso-C17) + 0.0085871 Phosphatidylethanolamine (15-methyl-hexadecanoyl, iso-C17) + 0.0085871 Phosphatidylglycerol (dioctadecanoyl, n-C18:0) + 0.0085871 Phosphatidylglycerol (14-methyl-hexadecanoyl, anteiso-C17) + 0.0085871 Phosphatidylglycerol (15-methyl-hexadecanoyl, iso-C17) + 0.17619 L-phenylalanine + 0.0079397 Protoheme + 0.16103 L-proline + Protein biosynthesis + 0.0079397 Putrescine + 0.0079397 Pyridoxal 5-phosphate + 0.0079397 Ubiquinone-8 + 0.0079397 Riboflavin + RNA transcription + 0.21675 L-serine + 0.0079397 Siroheme + 0.0079397 sulfate + 0.0079397 Spermidine + 0.0018061 Stearoyllipoteichoic acid (n=24), linked, unsubstituted + 0.0018061 Stearoyllipoteichoic acid (n=24), linked, N-acetyl-D-glucosamine + 0.0018061 Stearoyllipoteichoic acid (n=24), linked, D-alanine substituted + 0.0018061 Stearoyllipoteichoic acid (n=24), linked, glucose substituted + 0.0018061 minor teichoic acid (acetylgalactosamine glucose phosphate, n=30) + 0.0079397 5,6,7,8-Tetrahydrofolate + 0.0079397 Thiamine diphosphate + 0.18684 L-threonine + 0.054496 L-tryptophan + 0.11104 L-tyrosine + 0.0018061 Undecaprenyl diphosphate + 0.028225 UTP + 0.30772 L-valine + 0.0079397 Zinc => 0.0072242 Peptidoglycan polymer (n-1 subunits) + 41.257 ADP + 0.0079397 apoprotein + Produced biomass + 0.0079397 Cobinamide + 0.0079397 5,6-Dimethylbenzimidazole + 45.354 Water + 41.2491 hydrogenphosphate + 0.18489 Diphosphate